Clusters of the STRING functional association network
Organism: Amycolatopsis mediterranei S699

Mixed, incl. [2Fe-2S]-binding, and Aldehyde oxidase/xanthine dehydrogenase, a/b hammerhead superfamily: RAM_RS09415, RAM_RS09420, RAM_RS09425, RAM_RS09430, XdhC, CoxS, RAM_RS09445, CutM, RAM_RS09455, RAM_RS09685, CoxS-2, RAM_RS09695, pucD, RAM_RS15065, RpoE-21, RAM_RS15075, RAM_RS15080, RAM_RS15320, RAM_RS15325, RAM_RS15330, RAM_RS18315, RAM_RS18320, RAM_RS18325, RAM_RS18705, RAM_18940, RAM_RS18715, RAM_RS18720, RAM_RS23005, CoxS-3, GuaD, CutM-2, CoxS-4, CutL, RAM_RS50085, RAM_RS28925, RAM_RS28930, RAM_RS32510
Mixed, incl. [2Fe-2S] binding domain, and Molybdopterin dehydrogenase, FAD-binding: RAM_RS09430, XdhC, CoxS, RAM_RS09445, CutM, RAM_RS09455, RAM_RS09685, CoxS-2, RAM_RS09695, pucD, RAM_RS15320, RAM_RS15325, RAM_RS15330, RAM_RS18315, RAM_RS18320, RAM_RS18325, RAM_RS18705, RAM_18940, RAM_RS18715, RAM_RS18720, RAM_RS23005, CoxS-3, GuaD, CutM-2, CoxS-4, CutL, RAM_RS50085, RAM_RS28925, RAM_RS28930, RAM_RS32510
Mixed, incl. [2Fe-2S] binding domain, and Aldehyde oxidase/xanthine dehydrogenase: RAM_RS09430, XdhC, CoxS, RAM_RS09445, CutM, RAM_RS09455, RAM_RS09685, CoxS-2, RAM_RS09695, pucD, RAM_RS15330, RAM_RS23005, CoxS-3, CutM-2, CoxS-4, CutL
Mixed, incl. [2Fe-2S] binding domain, and Xanthine dehydrogenase D subunit: RAM_RS09685, CoxS-2, RAM_RS09695, pucD, RAM_RS15330, RAM_RS23005, CoxS-3, CutM-2, CoxS-4, CutL
Aldehyde oxidase/xanthine dehydrogenase, and CO dehydrogenase flavoprotein C-terminal domain: RAM_RS23005, CoxS-3, pucD, CutM-2, CoxS-4, CutL
Platelet-activating factor acetylhydrolase, isoform II, and Helix_turn_helix gluconate operon transcriptional repressor: YtrA-4, RAM_RS37560, RAM_RS37565, RAM_RS37570, Aes-6
Mixed, incl. XdhC Rossmann domain, and Uncharacterised conserved protein UCP010256: RAM_RS09430, XdhC, CoxS, RAM_RS09445, CutM
Molybdopterin dehydrogenase, FAD-binding, and Aldehyde oxidase/xanthine dehydrogenase: RAM_RS15320, RAM_RS15325, RAM_RS18315, RAM_RS18320, RAM_RS18325, RAM_RS18705, RAM_RS18715, RAM_RS18720, RAM_RS28925, RAM_RS28930
Aldehyde oxidase/xanthine dehydrogenase, and CO dehydrogenase flavoprotein C-terminal domain: RAM_RS15320, RAM_RS15325, RAM_RS18315, RAM_RS18320, RAM_RS18325
Mixed, incl. Purine nucleobase metabolic process, and Uracil/uridine/allantoin permease: RAM_RS09650, pucL, uraH, uraD, RAM_RS09735, AllB, alc, RAM_RS30260, RAM_RS30265, RAM_RS33385, BaeS, PhoB-2, RAM_RS33400, RAM_RS33405, hydA, Hmd-6, RAM_RS33420
Purine metabolism, and Allantoin metabolic process: pucL, uraH, uraD, AllB, alc
Mixed, incl. Uracil/uridine/allantoin permease, and Carbon-nitrogen hydrolase: RAM_RS33400, RAM_RS33405, hydA, Hmd-6, RAM_RS33420
Mixed, incl. Uncharacterised conserved protein UCP010256, and Potassium channel, voltage-dependent, beta subunit, KCNAB-related: mgrA, RAM_RS15115, RAM_RS15120, RAM_RS38815, RAM_39615
Mixed, incl. Formate metabolic process, and Amidohydrolase: RAM_RS01035, RAM_RS04650, HutH-2, hutU, RAM_RS06400, hutI, RAM_RS09845, RAM_RS09850, RAM_RS09860, HutH-3, AsnC, RAM_RS12830, RAM_RS12835, RAM_RS12840, dtd, RAM_RS12950, HipO, RAM_RS14975, RAM_RS21615, RAM_RS24735, RAM_RS26565, FabG-13, RAM_RS26825, RAM_RS26830, RAM_RS26835, RAM_RS26840, RAM_RS26850, RAM_RS32285, RAM_RS32290, RAM_RS32295, RAM_RS32300, RAM_RS32310, RAM_RS32315, RAM_RS32320, RAM_RS51575, RAM_RS34030, RAM_RS34135, Pcm-2, tgmB, RAM_RS34150, RAM_RS35585, RAM_RS37840, RAM_RS42510, RAM_RS42610, HipO-2, RAM_RS46685, RAM_RS46690
Mixed, incl. Formate metabolic process, and Amidohydrolase family: RAM_RS01035, HutH-2, hutU, RAM_RS06400, hutI, RAM_RS09845, RAM_RS09850, RAM_RS09860, HutH-3, AsnC, RAM_RS12830, RAM_RS12835, RAM_RS12840, RAM_RS14975, RAM_RS24735, RAM_RS26565, RAM_RS26850, RAM_RS32285, RAM_RS32290, RAM_RS32295, RAM_RS32300, RAM_RS32310, RAM_RS32315, RAM_RS32320, RAM_RS51575, RAM_RS34030, RAM_RS37840, RAM_RS42510, RAM_RS42610, RAM_RS46690
Formate metabolic process, and Amidohydrolase family: RAM_RS01035, HutH-2, hutU, RAM_RS06400, hutI, RAM_RS09845, RAM_RS09850, RAM_RS09860, HutH-3, RAM_RS14975, RAM_RS24735, RAM_RS26565, RAM_RS26850, RAM_RS51575, RAM_RS34030, RAM_RS37840, RAM_RS42510, RAM_RS42610, RAM_RS46690
Formate metabolic process, and Peptidase M28: RAM_RS01035, RAM_RS24735, RAM_RS26850, RAM_RS51575, RAM_RS34030, RAM_RS37840, RAM_RS42610
Histidine metabolism, and Aromatic amino acid lyase: HutH-2, hutU, RAM_RS06400, hutI, HutH-3
Mostly uncharacterized, incl. Peptidase S26, and Methylamine utilisation protein MauE: RAM_RS00105, RAM_RS49065, RAM_RS00705, RAM_00710, Hmd, MarR, LepB, RAM_RS09950, RAM_RS10270, RAM_RS10280, RAM_10895, SmvA, RAM_RS10815, RAM_RS10820, RAM_RS13700, RAM_RS13705, RAM_RS13710, RAM_RS13715, SerA-3, RAM_RS15050, RAM_RS15055, RAM_RS15060, LepB-2, RAM_RS19815, RAM_RS19820, RAM_RS19825, RAM_RS49170, RAM_RS19830, LepB-3, RAM_RS34955, RAM_RS34960, AtoB-6, RAM_RS34970, RAM_RS34975, RAM_RS34980, RAM_RS37975, RAM_RS38835, LepB-4, RAM_RS41020, RAM_RS41025, RAM_RS41030, RAM_RS49795, RAM_RS41035, RAM_RS41040, RAM_RS41045, RAM_RS41050, RAM_RS41145, RAM_RS41150, RAM_RS41155, RAM_RS41160, RAM_RS43540, RAM_RS43550, RAM_RS46250, RAM_RS46255
Mostly uncharacterized, incl. Peptidase S26, and Methylamine utilisation protein MauE: RAM_RS00105, RAM_RS49065, RAM_RS00705, RAM_00710, Hmd, MarR, LepB, RAM_RS09950, RAM_RS10270, RAM_RS10280, RAM_10895, SmvA, RAM_RS10815, RAM_RS10820, RAM_RS13700, RAM_RS13705, RAM_RS13710, RAM_RS13715, SerA-3, LepB-2, RAM_RS19815, RAM_RS19820, RAM_RS19825, RAM_RS49170, RAM_RS19830, LepB-3, RAM_RS37975, RAM_RS38835, LepB-4, RAM_RS41020, RAM_RS41025, RAM_RS41030, RAM_RS49795, RAM_RS41035, RAM_RS41040, RAM_RS41045, RAM_RS41050
Mixed, incl. Trypsin-like peptidase domain, and AAA ATPase domain: RAM_RS32285, RAM_RS32290, RAM_RS32295, RAM_RS32300, RAM_RS32310
Mixed, incl. Peptidase S26, and Methylamine utilisation protein MauE: RAM_RS00705, RAM_00710, Hmd, MarR, LepB, RAM_RS09950, RAM_RS10270, RAM_RS10280, RAM_10895, SmvA, RAM_RS10815, RAM_RS10820, LepB-2, RAM_RS19815, RAM_RS19820, RAM_RS19825, RAM_RS49170, RAM_RS19830, LepB-3, RAM_RS37975, RAM_RS38835, LepB-4, RAM_RS41020, RAM_RS41025, RAM_RS41030, RAM_RS49795, RAM_RS41035, RAM_RS41040, RAM_RS41045, RAM_RS41050
Mixed, incl. Amidohydrolase, and RimK-like ATP-grasp domain: RAM_RS04650, dtd, RAM_RS12950, HipO, RAM_RS21615, FabG-13, RAM_RS26825, RAM_RS26830, RAM_RS26835, RAM_RS26840, RAM_RS34135, Pcm-2, tgmB, RAM_RS34150, RAM_RS35585, HipO-2
Amidohydrolase, and D-amino acid catabolic process: RAM_RS04650, dtd, RAM_RS12950, HipO, RAM_RS21615, RAM_RS35585, HipO-2
Mixed, incl. Peptidase S26, and Methylamine utilisation protein MauE: LepB, RAM_RS09950, RAM_RS10270, LepB-2, RAM_RS19815, RAM_RS19820, RAM_RS19825, RAM_RS49170, RAM_RS19830, LepB-3, RAM_RS37975, LepB-4, RAM_RS41020, RAM_RS41025, RAM_RS41030, RAM_RS49795, RAM_RS41035, RAM_RS41040, RAM_RS41045, RAM_RS41050
Mixed, incl. Peptidase S26, and Peptidase M23: LepB, RAM_RS09950, RAM_RS10270, LepB-2, RAM_RS19815, RAM_RS19820, RAM_RS19825, RAM_RS49170, RAM_RS19830, LepB-3, RAM_RS37975, LepB-4
Mixed, incl. AsnC-type helix-turn-helix domain, and Amidohydrolase: FabG-13, RAM_RS26825, RAM_RS26830, RAM_RS26835, RAM_RS26840
Mostly uncharacterized, incl. CHAD domain, and Ectoine catabolic process: RAM_RS03940, RAM_RS03950, RAM_RS03955, RAM_RS05215, RAM_RS05225, RAM_RS05235, RAM_RS12285, RAM_RS12290, RAM_RS12295, RAM_RS16380, RAM_RS16385, RAM_RS16755, RAM_RS49605, RAM_RS18465, RAM_RS18470, RAM_RS32445, RAM_RS32450, RAM_RS32455
Mixed, incl. Ectoine catabolic process, and Bacterial SH3 domain homologues: RAM_RS03940, RAM_RS03950, RAM_RS03955, RAM_RS12285, RAM_RS12290, RAM_RS12295, RAM_RS16755, RAM_RS49605, RAM_RS18465, RAM_RS18470
Mixed, incl. Bacterial SH3 domain homologues, and Ferritin-like superfamily: RAM_RS12285, RAM_RS12290, RAM_RS12295, RAM_RS18465, RAM_RS18470
Mixed, incl. Ectoine catabolic process, and Berberine/berberine-like: RAM_RS03940, RAM_RS03950, RAM_RS03955, RAM_RS16755, RAM_RS49605
Peptidase S26: LepB, RAM_RS10270, LepB-2, LepB-3, LepB-4
Mixed, incl. CHAD domain, and Domain of unknown function DUF3152: RAM_RS05215, RAM_RS05225, RAM_RS05235, RAM_RS16380, RAM_RS16385
Mostly uncharacterized, incl. DNA replication, synthesis of RNA primer, and Helix-turn-helix domain: RAM_RS00050, RAM_RS00055, RAM_RS00060, RAM_RS00065, RAM_RS00070, RAM_RS22435, RAM_RS30920, RAM_RS30925, RAM_RS30930, RAM_RS30940, RAM_RS30945, RAM_RS30950, RAM_RS30955, RAM_RS49730, RAM_RS30965, RAM_RS30970, Ssb-3, RAM_31575, RAM_RS30980, RAM_RS30985, FtsK-4, RAM_RS30995, RAM_RS31000, RAM_RS31005, RAM_RS31010, RAM_RS31015, RAM_RS31020, RAM_RS31025, RAM_RS31030, RAM_RS31035, RAM_RS31040, YtrA-3, YtrA-5, RAM_RS44195, RAM_RS44200, RAM_RS44205, RAM_RS44215, RAM_RS44220, RAM_RS44225, RAM_RS44230
Mostly uncharacterized, incl. DNA replication, synthesis of RNA primer, and Helix-turn-helix domain: RAM_RS22435, RAM_RS30920, RAM_RS30925, RAM_RS30930, RAM_RS30940, RAM_RS30945, RAM_RS30950, RAM_RS30955, RAM_RS49730, RAM_RS30965, RAM_RS30970, Ssb-3, RAM_31575, RAM_RS30980, RAM_RS30985, FtsK-4, RAM_RS30995, RAM_RS31000, RAM_RS31005, RAM_RS31010, RAM_RS31015, RAM_RS31020, RAM_RS31025, RAM_RS31030, RAM_RS31035, RAM_RS31040, YtrA-3, YtrA-5, RAM_RS44195, RAM_RS44200, RAM_RS44205, RAM_RS44215, RAM_RS44220, RAM_RS44225, RAM_RS44230
Mostly uncharacterized, incl. DNA replication, synthesis of RNA primer, and Cell projection: RAM_RS22435, RAM_RS30920, RAM_RS30925, RAM_RS30930, RAM_RS30940, RAM_RS30945, RAM_RS30950, RAM_RS30955, RAM_RS49730, RAM_RS30965, RAM_RS30970, Ssb-3, RAM_31575, RAM_RS30980, RAM_RS30985, FtsK-4, RAM_RS30995, RAM_RS31000, RAM_RS31005, RAM_RS31010, RAM_RS31015, RAM_RS31020, RAM_RS31025, RAM_RS31030, RAM_RS31035, RAM_RS31040, YtrA-3
Mixed, incl. DNA replication, synthesis of RNA primer, and Cell projection: RAM_RS30930, RAM_RS30940, RAM_RS30945, RAM_RS30950, RAM_RS30955, RAM_RS49730, RAM_RS30965, RAM_RS30970, Ssb-3, RAM_31575, RAM_RS30980, RAM_RS30985
Mixed, incl. Cell projection, and Domain of unknown function DUF3631: RAM_RS30930, RAM_RS30940, RAM_RS30945, RAM_RS30950, RAM_RS30955
Mostly uncharacterized, incl. Streptomyces sporulation and cell division protein, SsgA, and NUDIX hydrolase: FtsK-4, RAM_RS30995, RAM_RS31000, RAM_RS31005, RAM_RS31010, RAM_RS31015, RAM_RS31020, RAM_RS31025, RAM_RS31030, RAM_RS31035, RAM_RS31040, YtrA-3
Mixed, incl. Streptomyces sporulation and cell division protein, SsgA, and NUDIX hydrolase: RAM_RS31015, RAM_RS31020, RAM_RS31025, RAM_RS31030, RAM_RS31035, RAM_RS31040, YtrA-3
